Phenylacetate degradation in Streptomyces inhibens

Class: Aromatic compound metabolism. Proteins placed by automatic annotation (unreviewed entries).

Member: phenylacetate--CoA ligase (EC 6.2.1.30). Genes: paaF (DY245_18330, A0A371Q2R5)
  2-phenylacetate + ATP + CoA = phenylacetyl-CoA + AMP + diphosphate [RHEA:20956]
